# Protein biosynthesis > organelle machinery > plastidial ribosome > large ribosomal subunit proteome > component psRPL14

Organism: Cardamine hirsuta
Source: MapMan bin assignment (PLAZA 5.0)

Genes assigned to this bin (1):
- CARHR282260

Identifier: 17.7.2.1.12
Parent bin: Protein biosynthesis > organelle machinery > plastidial ribosome > large ribosomal subunit proteome
